A KEGG organism pathway
Organism: Demequina capsici (Prokaryotes > Bacteria > Actinomycetota > Demequina)
Projected from a reference pathway through KEGG orthologs, so not all of it need apply to this organism.

Genes:
  RN607_04430: D-alanine--D-alanine ligase family protein [K01921; EC 6.3.2.4]
  RN607_14070: D-alanine--D-alanine ligase [K01921; EC 6.3.2.4]
  alr (RN607_11635): (GenBank) alanine racemase [K01775; EC 5.1.1.1]
  murF (RN607_08445): (GenBank) UDP-N-acetylmuramoyl-tripeptide--D-alanyl-D-alanine ligase [K01929; EC 6.3.2.10]
  mraY (RN607_08440): (GenBank) phospho-N-acetylmuramoyl-pentapeptide-transferase [K01000; EC 2.7.8.13]
  RN607_08425: UDP-N-acetylglucosamine--N-acetylmuramyl-(pentapeptide) pyrophosphoryl-undecaprenol N-acetylglucosamine transferase [K02563; EC 2.4.1.227]
  RN607_02690: M15 family metallopeptidase [K07260; EC 3.4.17.14]

The pathway described above: Vancomycin resistance - Demequina capsici
KEGG pathway dcp01502
Class: Human Diseases > Drug resistance: antimicrobial
